Organism: Streptomyces yokosukanensis. Proteins placed by automatic annotation (unreviewed entries).

Member: pyrroloquinoline-quinone synthase (EC 1.3.3.11). Genes: pqqC (AQI95_40545, A0A101NTW2), pqqC (AQI95_23265, A0A101P1X4)
  6-(2-amino-2-carboxyethyl)-7,8-dioxo-1,2,3,4,7,8-hexahydroquinoline-2,4-dicarboxylate + 3 O2 = pyrroloquinoline quinone + 2 H2O2 + 2 H2O + H(+) [RHEA:10692]
Member: PqqA peptide cyclase (EC 1.21.98.4). Genes: pqqE (AQI95_40535, A0A101NTV8), pqqE (AQI95_23255, A0A117Q1Y1)
  [PQQ precursor protein] + S-adenosyl-L-methionine = E-Y cross-linked-[PQQ precursor protein] + 5'-deoxyadenosine + L-methionine + H(+) [RHEA:56836]
Other members. Genes: pqqB (AQI95_40530, A0A101NTP7), AQI95_40540 (A0A101NTS0), AQI95_23260 (A0A101P1X1), pqqB (AQI95_13715, A0A101P7E3)

Pathway: pyrroloquinoline quinone biosynthesis (cofactor biosynthesis) in Streptomyces yokosukanensis.
